A KEGG organism pathway
Organism: Idiomarina sp. X4 (Prokaryotes > Bacteria > other Gammaproteobacteria > Idiomarina)
The steps and any description are KEGG's general ones. This genome's genes are matched to them by orthology.

Reaction sequence 1
1. 5-Phospho-alpha-D-ribose 1-diphosphate + L-Glutamine => 5-Phosphoribosylamine. 5-Phosphoribosylamine + Diphosphate + L-Glutamate <=> L-Glutamine + 5-Phospho-alpha-D-ribose 1-diphosphate + H2O (R01072, EC 2.4.2.14). Catalysed by amidophosphoribosyltransferase: CWC33_01325.
2. 5-Phosphoribosylamine => 5'-Phosphoribosylglycinamide. ATP + 5-Phosphoribosylamine + Glycine <=> ADP + Orthophosphate + 5'-Phosphoribosylglycinamide (R04144, EC 6.3.4.13). Catalysed by phosphoribosylamine---glycine ligase: CWC33_07250.
3. 5'-Phosphoribosylglycinamide => 5'-Phosphoribosyl-N-formylglycinamide. 10-Formyltetrahydrofolate + 5'-Phosphoribosylglycinamide <=> Tetrahydrofolate + 5'-Phosphoribosyl-N-formylglycinamide (R04325, EC 2.1.2.2). Catalysed by phosphoribosylglycinamide formyltransferase 1: CWC33_10255.
4. 5'-Phosphoribosyl-N-formylglycinamide => 2-(Formamido)-N1-(5'-phosphoribosyl)acetamidine. ATP + 5'-Phosphoribosyl-N-formylglycinamide + L-Glutamine + H2O <=> ADP + Orthophosphate + 2-(Formamido)-N1-(5'-phosphoribosyl)acetamidine + L-Glutamate (R04463, EC 6.3.5.3). Catalysed by phosphoribosylformylglycinamidine synthase: CWC33_03035.
5. 2-(Formamido)-N1-(5'-phosphoribosyl)acetamidine => Aminoimidazole ribotide. ATP + 2-(Formamido)-N1-(5'-phosphoribosyl)acetamidine <=> ADP + Orthophosphate + Aminoimidazole ribotide (R04208, EC 6.3.3.1). Catalysed by phosphoribosylformylglycinamidine cyclo-ligase: CWC33_10260.
6. Aminoimidazole ribotide => 5-Carboxyamino-1-(5-phospho-D-ribosyl)imidazole. ATP + Aminoimidazole ribotide + HCO3- <=> ADP + Orthophosphate + 5-Carboxyamino-1-(5-phospho-D-ribosyl)imidazole (R07404, EC 6.3.4.18). Catalysed by 5-(carboxyamino)imidazole ribonucleotide synthase: CWC33_05315.
7. 5-Carboxyamino-1-(5-phospho-D-ribosyl)imidazole <=> 1-(5-Phospho-D-ribosyl)-5-amino-4-imidazolecarboxylate (R07405, EC 5.4.99.18). Catalysed by 5-(carboxyamino)imidazole ribonucleotide mutase: purE (CWC33_05320).
8. 1-(5-Phospho-D-ribosyl)-5-amino-4-imidazolecarboxylate <=> 1-(5'-Phosphoribosyl)-5-amino-4-(N-succinocarboxamide)-imidazole. ATP + 1-(5-Phospho-D-ribosyl)-5-amino-4-imidazolecarboxylate + L-Aspartate <=> ADP + Orthophosphate + 1-(5'-Phosphoribosyl)-5-amino-4-(N-succinocarboxamide)-imidazole (R04591, EC 6.3.2.6). Catalysed by phosphoribosylaminoimidazole-succinocarboxamide synthase: CWC33_11075.
9. 1-(5'-Phosphoribosyl)-5-amino-4-(N-succinocarboxamide)-imidazole <=> 1-(5'-Phosphoribosyl)-5-amino-4-imidazolecarboxamide. 1-(5'-Phosphoribosyl)-5-amino-4-(N-succinocarboxamide)-imidazole <=> Fumarate + 1-(5'-Phosphoribosyl)-5-amino-4-imidazolecarboxamide (R04559, EC 4.3.2.2). Catalysed by adenylosuccinate lyase: CWC33_11775.
10. 1-(5'-Phosphoribosyl)-5-amino-4-imidazolecarboxamide => 1-(5'-Phosphoribosyl)-5-formamido-4-imidazolecarboxamide. 10-Formyltetrahydrofolate + 1-(5'-Phosphoribosyl)-5-amino-4-imidazolecarboxamide <=> Tetrahydrofolate + 1-(5'-Phosphoribosyl)-5-formamido-4-imidazolecarboxamide (R04560, EC 2.1.2.3). Catalysed by phosphoribosylaminoimidazolecarboxamide formyltransferase / IMP cyclohydrolase: purH (CWC33_07260).
11. 1-(5'-Phosphoribosyl)-5-formamido-4-imidazolecarboxamide <=> IMP. IMP + H2O <=> 1-(5'-Phosphoribosyl)-5-formamido-4-imidazolecarboxamide (R01127, EC 3.5.4.10). Catalysed by phosphoribosylaminoimidazolecarboxamide formyltransferase / IMP cyclohydrolase: purH.

Reaction sequence 2
1. IMP => Xanthosine 5'-phosphate. IMP + NAD+ + H2O <=> Xanthosine 5'-phosphate + NADH + H+ (R01130, EC 1.1.1.205). Catalysed by IMP dehydrogenase: CWC33_02770.
2. Xanthosine 5'-phosphate => GMP. ATP + Xanthosine 5'-phosphate + Ammonia <=> AMP + Diphosphate + GMP (R01230, EC 6.3.5.2). Catalysed by GMP synthase (glutamine-hydrolysing): guaA (CWC33_02765). Alternatively: ATP + Xanthosine 5'-phosphate + L-Glutamine + H2O <=> AMP + Diphosphate + GMP + L-Glutamate (R01231, EC 6.3.5.2). Catalysed by GMP synthase (glutamine-hydrolysing): guaA.
3. GMP <=> GDP. ATP + GMP <=> ADP + GDP (R00332, EC 2.7.4.8). Catalysed by guanylate kinase: CWC33_06780.
4. GDP <=> GTP. ATP + GDP <=> ADP + GTP (R00330, EC 2.7.4.6). Catalysed by nucleoside-diphosphate kinase: CWC33_08350.

Reaction sequence 3
1. IMP => N6-(1,2-Dicarboxyethyl)-AMP. GTP + IMP + L-Aspartate <=> GDP + Orthophosphate + N6-(1,2-Dicarboxyethyl)-AMP (R01135, EC 6.3.4.4). Catalysed by adenylosuccinate synthase: CWC33_04030.
2. N6-(1,2-Dicarboxyethyl)-AMP => AMP. N6-(1,2-Dicarboxyethyl)-AMP <=> Fumarate + AMP (R01083, EC 4.3.2.2). Catalysed by adenylosuccinate lyase: CWC33_11775.
3. AMP <=> ADP. ATP + AMP <=> 2 ADP (R00127, EC 2.7.4.3). Catalysed by adenylate kinase: CWC33_09385.
4. ADP <=> ATP. ATP + NDP <=> ADP + Nucleoside triphosphate (R00331, EC 2.7.4.6). Catalysed by nucleoside-diphosphate kinase: CWC33_08350.

Reaction sequence 4
1. ADP => dADP. dADP + Thioredoxin disulfide + H2O <=> Thioredoxin + ADP (R02017, EC 1.17.4.1). Catalysed by ribonucleoside-diphosphate reductase alpha chain: CWC33_11520; ribonucleoside-diphosphate reductase beta chain: CWC33_11515.
2. dADP <=> dATP. ATP + dADP <=> ADP + dATP (R01137, EC 2.7.4.6). Catalysed by nucleoside-diphosphate kinase: CWC33_08350.
3. New starting compound: GDP => dGDP. dGDP + Thioredoxin disulfide + H2O <=> GDP + Thioredoxin (R02019, EC 1.17.4.1). Catalysed by ribonucleoside-diphosphate reductase alpha chain: CWC33_11520; ribonucleoside-diphosphate reductase beta chain: CWC33_11515.
4. dGDP <=> dGTP. ATP + dGDP <=> ADP + dGTP (R01857, EC 2.7.4.6). Catalysed by nucleoside-diphosphate kinase: CWC33_08350.
5. New starting compound: CDP => dCDP. dCDP + Thioredoxin disulfide + H2O <=> Thioredoxin + CDP (R02024, EC 1.17.4.1). Catalysed by ribonucleoside-diphosphate reductase alpha chain: CWC33_11520; ribonucleoside-diphosphate reductase beta chain: CWC33_11515.
6. dCDP => dCTP. ATP + dCDP <=> ADP + dCTP (R02326, EC 2.7.4.6). Catalysed by nucleoside-diphosphate kinase: CWC33_08350.
7. New starting compound: UDP => dUDP. dUDP + Thioredoxin disulfide + H2O <=> Thioredoxin + UDP (R02018, EC 1.17.4.1). Catalysed by ribonucleoside-diphosphate reductase alpha chain: CWC33_11520; ribonucleoside-diphosphate reductase beta chain: CWC33_11515.
8. dUDP => dUTP. ATP + dUDP <=> ADP + dUTP (R02331, EC 2.7.4.6). Catalysed by nucleoside-diphosphate kinase: CWC33_08350.

Reaction sequence 5 (genes listed for only part of it)
1. AMP => IMP. Reaction R00181. No gene is listed for this step.
2. IMP => Inosine. IMP + H2O <=> Inosine + Orthophosphate (R01126, EC 3.1.3.5). Catalysed by 5'/3'-nucleotidase: CWC33_00030; 5'-nucleotidase / UDP-sugar diphosphatase: CWC33_10230.
3. From the substrate of step 1: AMP => Adenosine. AMP + H2O <=> Adenosine + Orthophosphate (R00183, EC 3.1.3.5). Catalysed by 5'/3'-nucleotidase: CWC33_00030; 5'-nucleotidase / UDP-sugar diphosphatase: CWC33_10230.
4. Adenosine => Inosine. Adenosine + H2O <=> Inosine + Ammonia (R01560, EC 3.5.4.4). Catalysed by adenosine deaminase: CWC33_03900; purine-nucleoside/S-methyl-5'-thioadenosine phosphorylase / adenosine deaminase: CWC33_02195.
5. Inosine <=> Hypoxanthine. Inosine + Orthophosphate <=> Hypoxanthine + alpha-D-Ribose 1-phosphate (R01863, EC 2.4.2.1). Catalysed by purine-nucleoside phosphorylase: deoD (CWC33_04885); purine-nucleoside/S-methyl-5'-thioadenosine phosphorylase / adenosine deaminase: CWC33_02195.
6. Hypoxanthine => Xanthine. Reaction R01768 or R01769. No gene is listed for this step.
7. Xanthine => Urate. Reaction R02103 or R02107. No gene is listed for this step.

Reaction sequence 6 (genes listed for only part of it)
1. GMP => Guanosine. GMP + H2O <=> Guanosine + Orthophosphate (R01227, EC 3.1.3.5). Catalysed by 5'/3'-nucleotidase: CWC33_00030; 5'-nucleotidase / UDP-sugar diphosphatase: CWC33_10230.
2. Guanosine <=> Guanine. Guanosine + Orthophosphate <=> Guanine + alpha-D-Ribose 1-phosphate (R02147, EC 2.4.2.1). Catalysed by purine-nucleoside phosphorylase: deoD; purine-nucleoside/S-methyl-5'-thioadenosine phosphorylase / adenosine deaminase: CWC33_02195.
3. Guanine => Xanthine. Reaction R01676. No gene is listed for this step.
4. Xanthine => Urate. Reaction R02103 or R02107. No gene is listed for this step.

Further reactions
  D-Ribose 5-phosphate => 5-Phospho-alpha-D-ribose 1-diphosphate. ATP + D-Ribose 5-phosphate <=> AMP + 5-Phospho-alpha-D-ribose 1-diphosphate (R01049, EC 2.7.6.1). Catalysed by ribose-phosphate pyrophosphokinase: CWC33_00855.
  1-(5'-Phosphoribosyl)-5-amino-4-imidazolecarboxamide <=> 5-Amino-4-imidazolecarboxyamide. 1-(5'-Phosphoribosyl)-5-amino-4-imidazolecarboxamide + Diphosphate <=> 5-Amino-4-imidazolecarboxyamide + 5-Phospho-alpha-D-ribose 1-diphosphate (R04378, EC 2.4.2.7). Catalysed by adenine phosphoribosyltransferase: CWC33_09360.
  AMP => Adenine. AMP + H2O <=> Adenine + D-Ribose 5-phosphate (R00182, EC 3.2.2.4). Catalysed by pyrimidine/purine-5'-nucleotide nucleosidase: CWC33_00475.
  Adenine <=> Deoxyadenosine. Deoxyadenosine + Orthophosphate <=> Adenine + 2-Deoxy-D-ribose 1-phosphate (R02557, EC 2.4.2.1). Catalysed by purine-nucleoside phosphorylase: deoD.
  dAMP <=> dADP. ATP + dAMP <=> ADP + dADP (R01547, EC 2.7.4.3). Catalysed by adenylate kinase: CWC33_09385.
  dAMP <=> Deoxyadenosine. dAMP + H2O <=> Deoxyadenosine + Orthophosphate (R02088, EC 3.1.3.5). Catalysed by 5'/3'-nucleotidase: CWC33_00030; 5'-nucleotidase / UDP-sugar diphosphatase: CWC33_10230.
  Deoxyadenosine => Deoxyinosine. Deoxyadenosine + H2O <=> Deoxyinosine + Ammonia (R02556, EC 3.5.4.4). Catalysed by adenosine deaminase: CWC33_03900.
  Deoxyinosine <=> Hypoxanthine. Deoxyinosine + Orthophosphate <=> Hypoxanthine + 2-Deoxy-D-ribose 1-phosphate (R02748, EC 2.4.2.1). Catalysed by purine-nucleoside phosphorylase: deoD.
  AMP <=> Adenine. AMP + Diphosphate <=> Adenine + 5-Phospho-alpha-D-ribose 1-diphosphate (R00190, EC 2.4.2.7). Catalysed by adenine phosphoribosyltransferase: CWC33_09360.
  Adenosine <=> Adenine. Adenosine + Orthophosphate <=> Adenine + alpha-D-Ribose 1-phosphate (R01561, EC 2.4.2.1). Catalysed by purine-nucleoside phosphorylase: deoD; purine-nucleoside/S-methyl-5'-thioadenosine phosphorylase / adenosine deaminase: CWC33_02195.
  Xanthine => Xanthosine 5'-phosphate. Xanthosine 5'-phosphate + Diphosphate <=> Xanthine + 5-Phospho-alpha-D-ribose 1-diphosphate (R02142, EC 2.4.2.22). Catalysed by xanthine phosphoribosyltransferase: CWC33_00625.
  Xanthosine 5'-phosphate => Xanthosine. Xanthosine 5'-phosphate + H2O <=> Xanthosine + Orthophosphate (R02719, EC 3.1.3.5). Catalysed by 5'/3'-nucleotidase: CWC33_00030; 5'-nucleotidase / UDP-sugar diphosphatase: CWC33_10230.
  Xanthosine <=> Xanthine. Xanthosine + Orthophosphate <=> Xanthine + alpha-D-Ribose 1-phosphate (R02297, EC 2.4.2.1). Catalysed by purine-nucleoside phosphorylase: deoD.
  P1,P4-Bis(5'-adenosyl)tetraphosphate => ADP. P1,P4-Bis(5'-adenosyl)tetraphosphate + H2O <=> 2 ADP (R00125, EC 3.6.1.41). Catalysed by bis(5'-nucleosyl)-tetraphosphatase (symmetrical): CWC33_07560.
  ATP => AMP. ATP + H2O <=> AMP + Diphosphate (R00087, EC 3.6.1.9). Catalysed by nucleoside triphosphate diphosphatase: CWC33_00185.
  ATP => dATP. ATP + Formate <=> dATP + CO2 + H2O (R11634, EC 1.1.98.6). Catalysed by ribonucleoside-triphosphate reductase (formate): nrdD (CWC33_04715).
  Guanine => GMP. GMP + Diphosphate <=> Guanine + 5-Phospho-alpha-D-ribose 1-diphosphate (R01229, EC 2.4.2.22). Catalysed by xanthine phosphoribosyltransferase: CWC33_00625.
  dGTP => dGMP. dGTP + H2O <=> dGMP + Diphosphate (R01855, EC 3.6.1.-). Catalysed by XTP/dITP diphosphohydrolase: rdgB (CWC33_08635).
  dGMP <=> Deoxyguanosine. dGMP + H2O <=> Deoxyguanosine + Orthophosphate (R01968, EC 3.1.3.5). Catalysed by 5'/3'-nucleotidase: CWC33_00030; 5'-nucleotidase / UDP-sugar diphosphatase: CWC33_10230.
  dGMP <=> dGDP. ATP + dGMP <=> ADP + dGDP (R02090, EC 2.7.4.8). Catalysed by guanylate kinase: CWC33_06780.
  N6-Succino-2-amino-2'-deoxyadenylate => dZMP. N6-Succino-2-amino-2'-deoxyadenylate <=> dZMP + Fumarate (R12851, EC 4.3.2.2). Catalysed by adenylosuccinate lyase: CWC33_11775.
  dZMP => dZDP. dZMP + ATP <=> dZDP + ADP (R12852, EC 2.7.4.8). Catalysed by guanylate kinase: CWC33_06780.
  dZDP => dZTP. dZDP + ATP <=> dZTP + ADP (R12853, EC 2.7.4.6). Catalysed by nucleoside-diphosphate kinase: CWC33_08350.
  Deoxyguanosine <=> Guanine. Deoxyguanosine + Orthophosphate <=> Guanine + 2-Deoxy-D-ribose 1-phosphate (R01969, EC 2.4.2.1). Catalysed by purine-nucleoside phosphorylase: deoD.
  dGTP => Deoxyguanosine. dGTP + H2O <=> Deoxyguanosine + Triphosphate (R01856, EC 3.1.5.1). Catalysed by dGTPase: CWC33_12625, CWC33_06085.
  GTP => GMP. GTP + H2O <=> GMP + Diphosphate (R00426, EC 3.6.1.9). Catalysed by nucleoside triphosphate diphosphatase: CWC33_00185.
  GTP => Guanosine 3'-diphosphate 5'-triphosphate. ATP + GTP <=> AMP + Guanosine 3'-diphosphate 5'-triphosphate (R00429, EC 2.7.6.5). Catalysed by GTP pyrophosphokinase: CWC33_00190; GTP diphosphokinase / guanosine-3',5'-bis(diphosphate) 3'-diphosphatase: CWC33_06790.
  Guanosine 3'-diphosphate 5'-triphosphate <=> Guanosine 3',5'-bis(diphosphate). Guanosine 3'-diphosphate 5'-triphosphate + H2O <=> Guanosine 3',5'-bis(diphosphate) + Orthophosphate (R03409, EC 3.6.1.11, 3.6.1.40). Catalysed by exopolyphosphatase / guanosine-5'-triphosphate,3'-diphosphate pyrophosphatase: CWC33_06880.
  Guanosine 3',5'-bis(diphosphate) <=> GDP. Guanosine 3',5'-bis(diphosphate) + H2O <=> GDP + Diphosphate (R00336, EC 3.1.7.2). Catalysed by GTP diphosphokinase / guanosine-3',5'-bis(diphosphate) 3'-diphosphatase: CWC33_06790.
  GTP => dGTP. GTP + Formate <=> dGTP + CO2 + H2O (R11633, EC 1.1.98.6). Catalysed by ribonucleoside-triphosphate reductase (formate): nrdD.
  IDP <=> ITP. ATP + IDP <=> ADP + ITP (R00722, EC 2.7.4.6). Catalysed by nucleoside-diphosphate kinase: CWC33_08350.
  ITP => IMP. ITP + H2O <=> IMP + Diphosphate (R00720, EC 3.6.1.66). Catalysed by XTP/dITP diphosphohydrolase: rdgB; nucleoside triphosphate diphosphatase: CWC33_00185.
  ADP-ribose => D-Ribose 5-phosphate. ADP-ribose + H2O <=> AMP + D-Ribose 5-phosphate (R01054, EC 3.6.1.13, 3.6.1.-). Catalysed by ADP-ribose diphosphatase: CWC33_08745; ADP compounds hydrolase: CWC33_04105.
  alpha-D-Ribose 1-phosphate <=> D-Ribose 5-phosphate (R01057, EC 5.4.2.2, 5.4.2.7). Catalysed by phosphoglucomutase: CWC33_11010; phosphopentomutase: CWC33_09195.
  XTP => Xanthosine 5'-phosphate. XTP + H2O <=> Xanthosine 5'-phosphate + Diphosphate (R02720, EC 3.6.1.66). Catalysed by XTP/dITP diphosphohydrolase: rdgB.
  dIDP <=> dITP. ATP + dIDP <=> ADP + dITP (R03530, EC 2.7.4.6). Catalysed by nucleoside-diphosphate kinase: CWC33_08350.
  dITP => 2'-Deoxyinosine 5'-phosphate. dITP + H2O <=> 2'-Deoxyinosine 5'-phosphate + Diphosphate (R03531, EC 3.6.1.66). Catalysed by XTP/dITP diphosphohydrolase: rdgB.
  3'-AMP => Adenosine. 3'-AMP + H2O <=> Adenosine + Orthophosphate (R01562, EC 3.1.3.6). Catalysed by 5'/3'-nucleotidase: CWC33_00030.
  Guanosine 3'-phosphate => Guanosine. Guanosine 3'-phosphate + H2O <=> Guanosine + Orthophosphate (R02148, EC 3.1.3.6). Catalysed by 5'/3'-nucleotidase: CWC33_00030.

Name of this pathway: Purine metabolism - Idiomarina sp. X4
KEGG pathway idi00230
Class: Metabolism > Nucleotide metabolism

Modules complete in this genome
  De novo purine biosynthesis, PRPP + glutamine => IMP (M00048)
  Adenine ribonucleotide biosynthesis, IMP => ADP,ATP (M00049)
  Guanine ribonucleotide biosynthesis, IMP => GDP,GTP (M00050)
  Deoxyribonucleotide biosynthesis, ADP/GDP/CDP/UDP => dATP/dGTP/dCTP/dUTP (M00053)
  PRPP biosynthesis, ribose-5P => PRPP (M00005)
